AGORA2 Blautia wexlerae ERR1022425: Cell wall biosynthesis
Organism: Blautia wexlerae ERR1022425
30 reactions and 20 genes.

1. CDP-glycerol polyglycerophosphate glycerophosphotransferase (CDPGLYCGPT)
   N-Acetyl-beta-D-mannosaminyl-1,4-N-acetyl-D- glucosaminyldiphosphoundecaprenol + 45 CDPglycerol <=> 45 CMP + 45 proton + Prenol-45n teichoic acid  (cytosol)

2. D-alanine-polyphosphoribitol ligase (ALAPGPL)
   45 D-alanine + 45 ATP + Prenol-45n teichoic acid => 45 AMP + 45 Water + 45 Diphosphate + Prenol-45n teichoic acid-alanine substituted  (cytosol)

3. Teichoic acid D-alanine substituted export (TECAAE)
   Peptidoglycan polymer (n-1 subunits) + Prenol-45n teichoic acid-alanine substituted <=> glycerol teichoic acid (n=45), linked, D-ala substituted + Undecaprenyl phosphate  (cytosol)
   Genes: (ERR1022425.contigs.RAST.CDS.3438 or ERR1022425.contigs.RAST.CDS.3479) and ERR1022425.contigs.RAST.CDS.3480

4. UDP-N-acetylglucosamine:undecaprenylphosphate N-acetylglucosamine -1-phosphate transferase (ACGAMT), EC 2.7.8.33
   UDP-N-acetyl-alpha-D-glucosamine(2-) + Undecaprenyl phosphate => UMP + Undecaprenyl diphospho N-acetyl-glucosamine  (cytosol)

5. Minor teichoic acid synthesis (n=30) (TECA4S)
   Water + 30 UDP-N-acetyl-D-galactosamine(2-) + 30 UDPglucose <=> minor teichoic acid (acetylgalactosamine glucose phosphate, n=30) + 30 UDP + 30 UMP  (cytosol)

6. teichuronic acid n=45 unlinked GalNAc-GlcA repeated (TEICH45)
   45 UDP-N-acetyl-D-galactosamine(2-) + 45 UDP-D-glucuronate <=> 45 proton + teichuronic acid (GlcA + GalNac, 45 repeating unit) + 45 UDP + 45 UMP  (cytosol)
   Genes: unknown gene and ERR1022425.contigs.RAST.CDS.77 and unknown genes

7. phospho-N-acetylmuramoyl-pentapeptide-transferase (gamma-glutamate) (PAPPT2), EC 2.7.8.13
   UDP-N-acetylmuramoyl-L-alanyl-gamma-D-glutamyl-L-lysyl-D-alanyl-D-alanine + Undecaprenyl phosphate => Undecaprenyl-diphospho-N-acetylmuramoyl-L-alanyl-gamma-D-glutamyl-L-lysyl-D-alanyl-D-alanine + UMP  (cytosol)
   Genes: ERR1022425.contigs.RAST.CDS.3370

8. UDP-N-acetylglucosamine-N-acetylmuramyl-(pentapeptide)pyrophosphoryl-undecaprenol N-acetylglucosamine transferase (UAGPT2), EC 2.4.1.227
   Undecaprenyl-diphospho-N-acetylmuramoyl-L-alanyl-gamma-D-glutamyl-L-lysyl-D-alanyl-D-alanine + UDP-N-acetyl-alpha-D-glucosamine(2-) => proton + Undecaprenyl-diphospho-N-acetylmuramoyl-(N-acetylglucosamine)-L-alanyl-gamma-D-glutamyl-L-lysyl-D-alanyl-D-alanine + UDP  (cytosol)
   Genes: ERR1022425.contigs.RAST.CDS.4005

9. glutamine synthetase (uaaGgla) (GLNSP2), EC 6.3.1.2
   ATP + Ammonium + Undecaprenyl-diphospho-N-acetylmuramoyl-(N-acetylglucosamine)-L-alanyl-gamma-D-glutamyl-L-lysyl-D-alanyl-D-alanine => ADP + proton + hydrogenphosphate + Undecaprenyl-diphospho-N-acetylmuramoyl-(N-acetylglucosamine)-L-alanyl-D-isoglutaminyl-L-lysyl-D-alanyl-D-alanine  (cytosol)
   Genes: ERR1022425.contigs.RAST.CDS.1845

10. phospho-N-acetylmuramoyl-pentapeptide-transferase (meso-2,6-diaminopimelate) (PAPPT3), EC 2.7.8.13
   Undecaprenyl phosphate + UDP-N-acetylmuramoyl-L-alanyl-D-glutamyl-meso-2,6-diaminopimeloyl-D-alanyl-D-alanine => Undecaprenyl-diphospho-N-acetylmuramoyl-L-alanyl-D-glutamyl-meso-2,6-diaminopimeloyl-D-alanyl-D-alanine + UMP  (cytosol)
   Genes: ERR1022425.contigs.RAST.CDS.3370

11. UDP-N-acetylglucosamine-N-acetylmuramyl-(pentapeptide)pyrophosphoryl-undecaprenol N-acetylglucosamine transferase (UAGPT3), EC 2.4.1.227
   UDP-N-acetyl-alpha-D-glucosamine(2-) + Undecaprenyl-diphospho-N-acetylmuramoyl-L-alanyl-D-glutamyl-meso-2,6-diaminopimeloyl-D-alanyl-D-alanine => proton + Undecaprenyl-diphospho-N-acetylmuramoyl-(N-acetylglucosamine)-L-ala-D-glu-meso-2,6-diaminopimeloyl-D-ala-D-ala + UDP  (cytosol)
   Genes: ERR1022425.contigs.RAST.CDS.4005

12. glutamine synthetase (uaagmda) (GLNSP3), EC 6.3.1.2
   ATP + Ammonium + Undecaprenyl-diphospho-N-acetylmuramoyl-(N-acetylglucosamine)-L-ala-D-glu-meso-2,6-diaminopimeloyl-D-ala-D-ala => ADP + proton + hydrogenphosphate + Undecaprenyl-diphospho-N-acetylmuramoyl-(N-acetylglucosamine)-L-alanyl-D-glutaminyl-meso-2,6-diaminopimeloyl-D-alanyl-D-alanine  (cytosol)
   Genes: ERR1022425.contigs.RAST.CDS.1845

13. Peptidoglycan subunit synthesis (PEPGLY)
   Peptidoglycan polymer (n-1 subunits) + proton + Undecaprenyl-diphospho-N-acetylmuramoyl-(N-acetylglucosamine)-L-ala-D-glu-meso-2,6-diaminopimeloyl-D-ala-D-ala => Peptidoglycan polymer (n subunits) + Carbon dioxide + Undecaprenyl diphosphate  (cytosol)
   Genes: ERR1022425.contigs.RAST.CDS.433

14. undecaprenyl-diphosphatase (UDCPDP), EC 3.6.1.27
   Water + Undecaprenyl diphosphate => proton + hydrogenphosphate + Undecaprenyl phosphate  (cytosol)
   Genes: ERR1022425.contigs.RAST.CDS.3941 or ERR1022425.contigs.RAST.CDS.3270

15. Teichoic acid glucose substituted export (TECAGE)
   Peptidoglycan polymer (n-1 subunits) + Prenol-45n teichoic acid-glucose substituted <=> glycerol teichoic acid (n=45), linked, glucose substituted + Undecaprenyl phosphate  (cytosol)
   Genes: (ERR1022425.contigs.RAST.CDS.3479 or ERR1022425.contigs.RAST.CDS.3438) and ERR1022425.contigs.RAST.CDS.3480

16. Teichoic acid unsubstituted export (TECAUE)
   Peptidoglycan polymer (n-1 subunits) + Prenol-45n teichoic acid <=> glycerol teichoic acid (n=45), linked, unsubstituted + Undecaprenyl phosphate  (cytosol)
   Genes: (ERR1022425.contigs.RAST.CDS.3479 or ERR1022425.contigs.RAST.CDS.3438) and ERR1022425.contigs.RAST.CDS.3480

17. Polyglycerol-phosphate alpha-glucosyltransferase (PGPGT)
   Prenol-45n teichoic acid + 45 UDPglucose <=> 45 proton + Prenol-45n teichoic acid-glucose substituted + 45 UDP  (cytosol)

18. glucosamine-1-phosphate N-acetyltransferase (G1PACT), EC 2.3.1.157
   Acetyl-CoA + D-Glucosamine 1-phosphate => N-Acetyl-D-glucosamine 1-phosphate + Coenzyme A + proton  (cytosol)
   Genes: unknown gene and ERR1022425.contigs.RAST.CDS.3166

19. glutamine synthetase (uaaAgld) (GLNSP1), EC 6.3.1.2
   ATP + Ammonium + Undecaprenyl-diphospho-N-acetylmuramoyl-(N-acetylglucosamine)-L-alanyl-D-glutamyl-L-lysyl-D-alanyl-D-alanine => ADP + proton + hydrogenphosphate + Undecaprenyl-diphospho-N-acetylmuramoyl-(N-acetylglucosamine)-L-alanyl-D-glutaminyl-L-lysyl-D-alanyl-D-alanine  (cytosol)
   Genes: ERR1022425.contigs.RAST.CDS.1845

20. Hexadecanoyl(palmitoyl)-glycerol-3-phosphate O-acyltransferase (HDG3PACT)
   Glycerol 3-phosphate + fa6coa,Iso-C16:0 CoA Isohexadecanoyl-CoA <=> 1-hexadecanoyl-sn-glycerol 3-phosphate + Coenzyme A  (cytosol)
   Genes: ERR1022425.contigs.RAST.CDS.3613 and ERR1022425.contigs.RAST.CDS.2546

21. phosphoglucosamine mutase (PGAMT), EC 5.4.2.10
   D-Glucosamine 1-phosphate <=> D-Glucosamine 6-phosphate  (cytosol)
   Genes: ERR1022425.contigs.RAST.CDS.1128

22. Stearoyl-glycerol-3-phosphate O-acyltransferase (SGAT)
   Glycerol 3-phosphate + Stearoyl-CoA (n-C18:0CoA) => 1-octadecanoyl-sn-glycerol 3-phosphate + Coenzyme A  (cytosol)
   Genes: ERR1022425.contigs.RAST.CDS.2546 and ERR1022425.contigs.RAST.CDS.3613

23. Tetradecanoyl-CoA(myristoyl)-glycerol-3-phosphate O-acyltransferase (TDG3PACT)
   Glycerol 3-phosphate + Tetradecanoyl-CoA (n-C14:0CoA) <=> 1-tetradecanoyl-sn-glycerol 3-phosphate + Coenzyme A  (cytosol)
   Genes: ERR1022425.contigs.RAST.CDS.3613 and ERR1022425.contigs.RAST.CDS.2546

24. DTDP-4-Dehydrorhamnose 3, 5-Epimerase (TDPDRE), EC 5.1.3.13
   dTDP-4-dehydro-6-deoxy-alpha-D-glucose(2-) => dTDP-4-dehydro-6-deoxy-L-mannose(2-)  (cytosol)
   Genes: ERR1022425.contigs.RAST.CDS.3481

25. UDP-N-acetylenolpyruvoylglucosamine reductase (UAPGR), EC 1.1.1.158
   proton + Nicotinamide adenine dinucleotide phosphate - reduced + UDP-N-acetyl-3-O-(1-carboxyvinyl)-D-glucosamine => Nicotinamide adenine dinucleotide phosphate + UDP-N-acetylmuramate  (cytosol)
   Genes: ERR1022425.contigs.RAST.CDS.2028

26. UDP-N-acetylmuramoyl-L-alanine synthetase (UAMAS), EC 6.3.2.8
   L-alanine + ATP + UDP-N-acetylmuramate => ADP + proton + hydrogenphosphate + UDP-N-acetylmuramoyl-L-alanine  (cytosol)
   Genes: ERR1022425.contigs.RAST.CDS.4022

27. UDP-N-acetylmuramoyl-L-alanyl-D-glutamate synthetase (UAMAGS), EC 6.3.2.9
   ATP + D-Glutamate + UDP-N-acetylmuramoyl-L-alanine => ADP + proton + hydrogenphosphate + UDP-N-acetylmuramoyl-L-alanyl-D-glutamate  (cytosol)
   Genes: ERR1022425.contigs.RAST.CDS.3371

28. UDP-N-acetylmuramoyl-L-alanyl-D-glutamyl-meso-2,6-diaminopimelate synthetase (UAAGDS), EC 6.3.2.13
   meso-2,6-Diaminoheptanedioate + ATP + UDP-N-acetylmuramoyl-L-alanyl-D-glutamate => ADP + proton + hydrogenphosphate + UDP-N-acetylmuramoyl-L-alanyl-D-gamma-glutamyl-meso-2,6-diaminopimelate  (cytosol)
   Genes: ERR1022425.contigs.RAST.CDS.3337

29. UDP-N-acetylmuramoyl-L-alanyl-D-glutamyl-meso-2,6-diaminopimeloyl-D-alanyl-D-alanine synthetase (UGMDDS), EC 6.3.2.15
   D-Alanyl-D-alanine + ATP + UDP-N-acetylmuramoyl-L-alanyl-D-gamma-glutamyl-meso-2,6-diaminopimelate => ADP + proton + hydrogenphosphate + UDP-N-acetylmuramoyl-L-alanyl-D-glutamyl-meso-2,6-diaminopimeloyl-D-alanyl-D-alanine  (cytosol)

30. Undecaprenyl diphosphate synthase (UDCPDPS), EC 2.5.1.31
   Farnesyl diphosphate + 8 Isopentenyl diphosphate => 8 Diphosphate + Undecaprenyl diphosphate  (cytosol)
   Genes: ERR1022425.contigs.RAST.CDS.2203

Genes: ERR1022425.contigs.RAST.CDS.3166, ERR1022425.contigs.RAST.CDS.1845, ERR1022425.contigs.RAST.CDS.3613, ERR1022425.contigs.RAST.CDS.2546, ERR1022425.contigs.RAST.CDS.3370, ERR1022425.contigs.RAST.CDS.433, ERR1022425.contigs.RAST.CDS.1128, ERR1022425.contigs.RAST.CDS.3481, ERR1022425.contigs.RAST.CDS.3438, ERR1022425.contigs.RAST.CDS.3479, ERR1022425.contigs.RAST.CDS.3480, ERR1022425.contigs.RAST.CDS.77, ERR1022425.contigs.RAST.CDS.3337, ERR1022425.contigs.RAST.CDS.4005, ERR1022425.contigs.RAST.CDS.3371, ERR1022425.contigs.RAST.CDS.4022, ERR1022425.contigs.RAST.CDS.2028, ERR1022425.contigs.RAST.CDS.3941, ERR1022425.contigs.RAST.CDS.3270, ERR1022425.contigs.RAST.CDS.2203